Organism: Oryza sativa Japonica Group
Source: PlantRegMap
Method: promoter motif matches that lie in conserved elements or pass the FunTFBS conservation filter

Targets with a functional binding site (FunTFBS) (122):
LOC_Os01g01110, LOC_Os01g02690, LOC_Os01g05830, LOC_Os01g13960, LOC_Os01g29180, LOC_Os01g33560, LOC_Os01g51470, LOC_Os01g53460, LOC_Os01g54990, LOC_Os01g55050, LOC_Os01g59130, LOC_Os02g01450, LOC_Os02g01920, LOC_Os02g03830, LOC_Os02g04010, LOC_Os02g04650, LOC_Os02g20310, LOC_Os02g22380, LOC_Os02g23910, LOC_Os02g26860, LOC_Os02g32340, LOC_Os02g35860, LOC_Os02g36800, LOC_Os02g37030, LOC_Os02g43530,
LOC_Os02g45270, LOC_Os02g46170, LOC_Os02g46180, LOC_Os02g48390, LOC_Os02g48660, LOC_Os02g49640, LOC_Os02g51119, LOC_Os02g51130, LOC_Os02g57440, LOC_Os02g58010, LOC_Os03g05630, LOC_Os03g05910, LOC_Os03g07390, LOC_Os03g08624, LOC_Os03g22634, LOC_Os03g26000, LOC_Os03g38830, LOC_Os03g55430, LOC_Os03g55890, LOC_Os03g61829, LOC_Os04g08150, LOC_Os04g10380, LOC_Os04g10460, LOC_Os04g16844, LOC_Os04g25410,
LOC_Os04g33740, LOC_Os04g35720, LOC_Os04g41470, LOC_Os04g47040, LOC_Os04g48180, LOC_Os05g07050, LOC_Os05g08470, LOC_Os05g38560, LOC_Os05g41450, LOC_Os05g44070, LOC_Os05g49890, LOC_Os06g01450, LOC_Os06g05440, LOC_Os06g05600, LOC_Os06g11270, LOC_Os06g16300, LOC_Os06g24850, LOC_Os06g30740, LOC_Os06g32850, LOC_Os06g32990, LOC_Os06g34940, LOC_Os06g39130, LOC_Os06g40940, LOC_Os06g42050, LOC_Os06g45630,
LOC_Os07g01090, LOC_Os07g04190, LOC_Os07g15570, LOC_Os07g23580, LOC_Os07g26890, LOC_Os07g36430, LOC_Os07g42520, LOC_Os08g01320, LOC_Os08g03560, LOC_Os08g08340, LOC_Os08g25390, LOC_Os08g38380, LOC_Os08g40000, LOC_Os08g40220, LOC_Os09g10010, LOC_Os09g10350, LOC_Os09g10720, LOC_Os09g14530, LOC_Os09g16920, LOC_Os09g20980, LOC_Os09g25865, LOC_Os09g29390, LOC_Os09g35890, LOC_Os10g03600, LOC_Os10g25090,
LOC_Os10g32550, LOC_Os10g33770, LOC_Os10g33900, LOC_Os10g36870, LOC_Os11g04740, LOC_Os11g04750, LOC_Os11g05800, LOC_Os11g11210, LOC_Os11g11890, LOC_Os11g24120, LOC_Os11g35860, LOC_Os12g01370, LOC_Os12g06780, LOC_Os12g07150, LOC_Os12g10390, LOC_Os12g10400, LOC_Os12g26810, LOC_Os12g30630, LOC_Os12g35770, LOC_Os12g38900, LOC_Os12g39060, LOC_Os12g39960

Targets with a motif in a conserved element (245):
LOC_Os01g02420, LOC_Os01g03480, LOC_Os01g03490, LOC_Os01g04190, LOC_Os01g07560, LOC_Os01g07940, LOC_Os01g13130, LOC_Os01g16860, LOC_Os01g19400, LOC_Os01g20820, LOC_Os01g22480, LOC_Os01g31810, LOC_Os01g32640, LOC_Os01g41190, LOC_Os01g43070, LOC_Os01g47470, LOC_Os01g47530, LOC_Os01g49930, LOC_Os01g51050, LOC_Os01g51200, LOC_Os01g57945, LOC_Os01g58048, LOC_Os01g66250, LOC_Os01g66960, LOC_Os01g67310,
LOC_Os01g68160, LOC_Os01g70610, LOC_Os01g70840, LOC_Os01g71970, LOC_Os01g74320, LOC_Os02g01750, LOC_Os02g02210, LOC_Os02g09920, LOC_Os02g10240, LOC_Os02g13810, LOC_Os02g20510, LOC_Os02g21770, LOC_Os02g24604, LOC_Os02g24636, LOC_Os02g24642, LOC_Os02g24980, LOC_Os02g35910, LOC_Os02g37130, LOC_Os02g39910, LOC_Os02g43380, LOC_Os02g44510, LOC_Os02g49760, LOC_Os02g50000, LOC_Os02g52190, LOC_Os02g52260,
LOC_Os02g53510, LOC_Os02g54500, LOC_Os03g01750, LOC_Os03g05160, LOC_Os03g10570, LOC_Os03g11300, LOC_Os03g13600, LOC_Os03g13950, LOC_Os03g14320, LOC_Os03g14850, LOC_Os03g15830, LOC_Os03g15940, LOC_Os03g16400, LOC_Os03g16700, LOC_Os03g17130, LOC_Os03g34220, LOC_Os03g36120, LOC_Os03g36270, LOC_Os03g36470, LOC_Os03g36630, LOC_Os03g41860, LOC_Os03g42690, LOC_Os03g44620, LOC_Os03g46920, LOC_Os03g51640,
LOC_Os03g53500, LOC_Os03g53510, LOC_Os03g56430, LOC_Os03g58870, LOC_Os03g59280, LOC_Os03g61230, LOC_Os03g63930, LOC_Os04g02080, LOC_Os04g13540, LOC_Os04g14470, LOC_Os04g14870, LOC_Os04g16734, LOC_Os04g16742, LOC_Os04g16745, LOC_Os04g16832, LOC_Os04g16854, LOC_Os04g31350, LOC_Os04g32270, LOC_Os04g33980, LOC_Os04g34940, LOC_Os04g38480, LOC_Os04g42634, LOC_Os04g44160, LOC_Os04g44760, LOC_Os04g46320,
LOC_Os04g49230, LOC_Os04g53670, LOC_Os04g54590, LOC_Os04g54620, LOC_Os04g55570, LOC_Os04g58280, LOC_Os04g59060, LOC_Os05g04720, LOC_Os05g05450, LOC_Os05g05820, LOC_Os05g07270, LOC_Os05g18670, LOC_Os05g20740, LOC_Os05g22718, LOC_Os05g26194, LOC_Os05g33090, LOC_Os05g33390, LOC_Os05g33730, LOC_Os05g33860, LOC_Os05g34770, LOC_Os05g40190, LOC_Os05g40410, LOC_Os05g40890, LOC_Os05g44130, LOC_Os05g45390,
LOC_Os05g47590, LOC_Os05g47790, LOC_Os05g47820, LOC_Os05g47980, LOC_Os05g49180, LOC_Os05g49520, LOC_Os06g01760, LOC_Os06g01810, LOC_Os06g09698, LOC_Os06g10210, LOC_Os06g13070, LOC_Os06g15350, LOC_Os06g30250, LOC_Os06g35140, LOC_Os06g39120, LOC_Os06g39708, LOC_Os06g39712, LOC_Os06g39716, LOC_Os06g39718, LOC_Os06g45900, LOC_Os06g46440, LOC_Os06g51450, LOC_Os07g05470, LOC_Os07g05680, LOC_Os07g09710,
LOC_Os07g11230, LOC_Os07g17400, LOC_Os07g22740, LOC_Os07g23690, LOC_Os07g25004, LOC_Os07g31400, LOC_Os07g31480, LOC_Os07g31830, LOC_Os07g36900, LOC_Os07g37270, LOC_Os07g40220, LOC_Os07g40940, LOC_Os07g48620, LOC_Os07g49390, LOC_Os08g06940, LOC_Os08g13840, LOC_Os08g15248, LOC_Os08g15270, LOC_Os08g15278, LOC_Os08g15292, LOC_Os08g15308, LOC_Os08g15312, LOC_Os08g21840, LOC_Os08g24630, LOC_Os08g25450,
LOC_Os08g25650, LOC_Os08g29730, LOC_Os08g37890, LOC_Os08g40280, LOC_Os08g40500, LOC_Os08g41890, LOC_Os08g43680, LOC_Os09g02310, LOC_Os09g02350, LOC_Os09g08880, LOC_Os09g19820, LOC_Os09g20440, LOC_Os09g22040, LOC_Os09g28410, LOC_Os09g29120, LOC_Os09g29170, LOC_Os09g29300, LOC_Os09g29360, LOC_Os09g32010, LOC_Os10g03050, LOC_Os10g04090, LOC_Os10g07420, LOC_Os10g11090, LOC_Os10g13950, LOC_Os10g15320,
LOC_Os10g17580, LOC_Os10g21194, LOC_Os10g21198, LOC_Os10g21244, LOC_Os10g21300, LOC_Os10g21308, LOC_Os10g21310, LOC_Os10g21312, LOC_Os10g21326, LOC_Os10g21418, LOC_Os10g25130, LOC_Os10g25810, LOC_Os10g26560, LOC_Os10g28710, LOC_Os10g32900, LOC_Os10g33970, LOC_Os10g34010, LOC_Os10g37730, LOC_Os10g38070, LOC_Os10g38238, LOC_Os10g41692, LOC_Os10g41696, LOC_Os11g01250, LOC_Os11g03510, LOC_Os11g06020,
LOC_Os11g08650, LOC_Os11g11000, LOC_Os11g12760, LOC_Os11g14200, LOC_Os11g30270, LOC_Os11g32200, LOC_Os11g35350, LOC_Os11g35620, LOC_Os11g39650, LOC_Os12g06660, LOC_Os12g10590, LOC_Os12g19040, LOC_Os12g21490, LOC_Os12g21850, LOC_Os12g23570, LOC_Os12g24084, LOC_Os12g34102, LOC_Os12g34124, LOC_Os12g41180, LOC_Os12g41680

Regulon: LOC_Os02g10080 targets
Family: C3H
